RNA biosynthesis > RNA polymerase II-dependent transcription > RNA polymerase-II assembly and nuclear import > nuclear import factor (RIMA)
Oryza sativa Kitaake, MapMan bin assignment (PLAZA 5.0)

Identifier: 15.3.1.2
Parent bin: RNA biosynthesis > RNA polymerase II-dependent transcription > RNA polymerase-II assembly and nuclear import

Genes assigned to this bin (1):
- OsKitaake05g025200
